One subsystem of EMBL GEMs Ectothiorhodospira marina DSM 241, a genome-scale metabolic model of Ectothiorhodospira marina DSM 241: 15 reactions and 13 genes.
The model file names no subsystems; reactions are grouped by the subsystem or pathway that their identifiers have in BiGG, VMH, KEGG or MetaCyc, so a group may be only a fragment of its pathway.

1. Acetolactate synthase, EC 2.2.1.6
   H+ + 2 Pyruvate => (S)-2-Acetolactate + CO2  (cytosol)
   Genes: (WP_090249321.1 and WP_090249324.1) or (WP_090255182.1 and WP_090255183.1)

2. Ketol-acid reductoisomerase (2,3-dihydroxy-3-methylbutanoate), EC 1.1.1.86
   (R)-2,3-Dihydroxy-3-methylbutanoate + Nicotinamide adenine dinucleotide phosphate <=> (S)-2-Acetolactate + H+ + Nicotinamide adenine dinucleotide phosphate - reduced  (cytosol)
   Genes: WP_090249327.1

3. Dihydroxy-acid dehydratase (2,3-dihydroxy-3-methylbutanoate), EC 4.2.1.9
   (R)-2,3-Dihydroxy-3-methylbutanoate => 3-Methyl-2-oxobutanoate + H2O  (cytosol)
   Genes: WP_090250526.1 or WP_090250619.1

4. 2-isopropylmalate synthase, EC 2.3.3.13
   3-Methyl-2-oxobutanoate + Acetyl-CoA + H2O => 3-Carboxy-3-hydroxy-4-methylpentanoate + Coenzyme A + H+  (cytosol)
   Genes: WP_090254850.1

5. 2-isopropylmalate hydratase, EC 4.2.1.33
   2-Isopropylmaleate + H2O <=> 3-Carboxy-3-hydroxy-4-methylpentanoate  (cytosol)
   Genes: WP_090254117.1 and WP_090254120.1

6. Valine transaminase, EC 2.6.1.6
   2-Oxoglutarate + L-Valine <=> 3-Methyl-2-oxobutanoate + L-Glutamate  (cytosol)
   Genes: WP_090250651.1

7. Isoleucine transaminase, EC 2.6.1.42
   2-Oxoglutarate + L-Isoleucine <=> (S)-3-Methyl-2-oxopentanoate + L-Glutamate  (cytosol)
   Genes: WP_090250651.1

8. Leucine transaminase (irreversible), EC 2.6.1.67
   4-Methyl-2-oxopentanoate + L-Glutamate => 2-Oxoglutarate + L-Leucine  (cytosol)
   Genes: WP_090250651.1

9. 3-isopropylmalate dehydrogenase, EC 1.1.1.85
   3-Carboxy-2-hydroxy-4-methylpentanoate + Nicotinamide adenine dinucleotide => 3-Carboxy-4-methyl-2-oxopentanoate + H+ + Nicotinamide adenine dinucleotide - reduced  (cytosol)
   Genes: WP_090254122.1

10. 2-Oxo-4-methyl-3-carboxypentanoate decarboxylation, EC 1.1.1.85
   3-Carboxy-4-methyl-2-oxopentanoate + H+ => 4-Methyl-2-oxopentanoate + CO2  (cytosol)
   Genes: none (spontaneous)

11. 3-isopropylmalate dehydratase, EC 4.2.1.33
   3-Carboxy-2-hydroxy-4-methylpentanoate <=> 2-Isopropylmaleate + H2O  (cytosol)
   Genes: WP_090254117.1 and WP_090254120.1

12. L-threonine deaminase, EC 4.3.1.19
   L-Threonine => 2-Oxobutanoate + Ammonium  (cytosol)
   Genes: WP_090253064.1

13. 2-aceto-2-hydroxybutanoate synthase, EC 2.2.1.6
   2-Oxobutanoate + H+ + Pyruvate => (S)-2-Aceto-2-hydroxybutanoate + CO2  (cytosol)
   Genes: (WP_090249321.1 and WP_090249324.1) or (WP_090255182.1 and WP_090255183.1)

14. Ketol-acid reductoisomerase (2-Acetolactate), EC 1.1.1.86
   (S)-2-Aceto-2-hydroxybutanoate + H+ + Nicotinamide adenine dinucleotide phosphate - reduced <=> (R)-2,3-Dihydroxy-3-methylpentanoate + Nicotinamide adenine dinucleotide phosphate  (cytosol)
   Genes: WP_090249327.1

15. Dihydroxy-acid dehydratase (2,3-dihydroxy-3-methylpentanoate), EC 4.2.1.9
   (R)-2,3-Dihydroxy-3-methylpentanoate => (S)-3-Methyl-2-oxopentanoate + H2O  (cytosol)
   Genes: WP_090250526.1 or WP_090250619.1

Subsystem: Valine, leucine, and isoleucine metabolism